One subsystem of AGORA2 Eggerthella lenta 22C, a genome-scale metabolic model of Eggerthella lenta 22C, version 2.01: 8 reactions and 10 genes.

- 2,3-bisphosphonato-D-glycerate(5-) + ATP + H+ <-> ADP + Cyclic 2,3-bisphospho-D-glycerate + phosphate in the cytosol. cyclic 2,3-diphosphoglycerate synthase, encoded by Eggerthella_lenta_22C.CDS.97 or Eggerthella_lenta_22C.CDS.97_CDS.
- L-arginine + Glyceraldehyde 3-phosphate <-> H+ + L-N2-(2-Carboxyethyl)arginine + phosphate in the cytosol. D-Glyceraldehyde 3-phosphate phosphatase, encoded by Eggerthella_lenta_22C.CDS.641_CDS or Eggerthella_lenta_22C.CDS.641.
- CO2 + H2O <-> H+ + Bicarbonate in the cytosol. Carboxylic Acid Dissociation (EC 4.2.1.1), encoded by Eggerthella_lenta_22C.CDS.1610 or Eggerthella_lenta_22C.CDS.1610_CDS.
- 2-Hydroxymethylnaphthalene + NAD+ <-> 2-Naphthaldehyde + H+ + NADH in the cytosol. alcohol:NAD+ oxidoreductase, encoded by Eggerthella_lenta_22C.CDS.2863_CDS or Eggerthella_lenta_22C.CDS.2863.
- 1-Hydroxymethylnaphthalene + NAD+ <-> 1-Naphthaldehyde + H+ + NADH in the cytosol. alcohol:NAD+ oxidoreductase, encoded by Eggerthella_lenta_22C.CDS.2863 or Eggerthella_lenta_22C.CDS.2863_CDS.
- Primary alcohol + NAD+ <-> Aldehyde + H+ + NADH in the cytosol. primary_alcohol:NAD+ oxidoreductase, encoded by Eggerthella_lenta_22C.CDS.2863 or Eggerthella_lenta_22C.CDS.2863_CDS.
- Hydrogen peroxide + methanol -> formaldehyde + 2 H2O in the cytosol. Peroxidase (Multiple Substrates) (EC 1.11.1.21, 1.11.1.6, 1.11.1.7), encoded by Eggerthella_lenta_22C.CDS.2545 or Eggerthella_lenta_22C.CDS.2545_CDS.
- Secondary alcohol + NAD+ <-> H+ + Ketone + NADH in the cytosol. Secondary_alcohol:NAD+ oxidoreductase, encoded by Eggerthella_lenta_22C.CDS.2863_CDS or Eggerthella_lenta_22C.CDS.2863.

Genes: Eggerthella_lenta_22C.CDS.97, Eggerthella_lenta_22C.CDS.97_CDS, Eggerthella_lenta_22C.CDS.641_CDS, Eggerthella_lenta_22C.CDS.641, Eggerthella_lenta_22C.CDS.1610, Eggerthella_lenta_22C.CDS.1610_CDS, Eggerthella_lenta_22C.CDS.2863_CDS, Eggerthella_lenta_22C.CDS.2863, Eggerthella_lenta_22C.CDS.2545, Eggerthella_lenta_22C.CDS.2545_CDS

Subsystem: Miscellaneous